L-phenylalanine biosynthesis in Corynebacterium suranareeae

Class: Amino-acid biosynthesis. Proteins placed by automatic annotation (unreviewed entries).

Sub-pathway: phenylpyruvate from prephenate
Step 1 of 1: prephenate dehydratase (EC 4.2.1.51). Genes: pheA (N24_2998, A0A169S7Y2)
  prephenate + H(+) = 3-phenylpyruvate + CO2 + H2O [RHEA:21648]
